Fatty acid oxidation in Bacillus fordii DSM 16014
Subsystem of AGORA2 Bacillus fordii DSM 16014, a genome-scale metabolic model of Bacillus fordii DSM 16014, version 2.01. It holds 9 reactions and 14 genes.

- Acetyl-CoA + Butanoyl-CoA <-> 3-Oxohexanoyl-CoA + Coenzyme A in the cytosol. acetyl-CoA C-acyltransferase (butanoyl-CoA) (r) (EC 2.3.1.16), encoded by g.29556.CDS.175 or (g.29556.CDS.604 or g.29556.CDS.1084 or g.29556.CDS.1884 or g.29556.CDS.1301 or g.29556.CDS.1644 or g.29556.CDS.2157 or g.29556.CDS.148 or g.29556.CDS.2189) or (g.29556.CDS.2157 or g.29556.CDS.148 or g.29556.CDS.2189 or g.29556.CDS.1644 or g.29556.CDS.1301 or g.29556.CDS.1884 or g.29556.CDS.1084 or g.29556.CDS.604).
- Acetyl-CoA + Hexanoyl-CoA (n-C6:0CoA) <-> 3-Oxooctanoyl-CoA + Coenzyme A in the cytosol. acetyl-CoA C-acyltransferase (hexanoyl-CoA) (r) (EC 2.3.1.16), encoded by g.29556.CDS.175 or (g.29556.CDS.1884 or g.29556.CDS.1301 or g.29556.CDS.1084 or g.29556.CDS.604 or g.29556.CDS.2157 or g.29556.CDS.148 or g.29556.CDS.2189 or g.29556.CDS.1644).
- Acetyl-CoA + Octanoyl-CoA (n-C8:0CoA) <-> 3-Oxodecanoyl-CoA + Coenzyme A in the cytosol. acetyl-CoA C-acyltransferase (octanoyl-CoA) (r) (EC 2.3.1.16), encoded by g.29556.CDS.175 or (g.29556.CDS.1644 or g.29556.CDS.148 or g.29556.CDS.2157 or g.29556.CDS.2189 or g.29556.CDS.1084 or g.29556.CDS.604 or g.29556.CDS.1301 or g.29556.CDS.1884).
- Acetyl-CoA + Decanoyl-CoA (n-C10:0CoA) <-> 3-Oxododecanoyl-CoA + Coenzyme A in the cytosol. acetyl-CoA C-acyltransferase (decanoyl-CoA) (r) (EC 2.3.1.16), encoded by g.29556.CDS.175 or (g.29556.CDS.148 or g.29556.CDS.2157 or g.29556.CDS.2189 or g.29556.CDS.1644 or g.29556.CDS.1884 or g.29556.CDS.1301 or g.29556.CDS.1084 or g.29556.CDS.604).
- Acetyl-CoA + Dodecanoyl-CoA (n-C12:0CoA) <-> 3-Oxotetradecanoyl-CoA + Coenzyme A in the cytosol. acetyl-CoA C-acyltransferase (dodecanoyl-CoA) (r) (EC 2.3.1.16), encoded by g.29556.CDS.175 or (g.29556.CDS.1644 or g.29556.CDS.2189 or g.29556.CDS.2157 or g.29556.CDS.148 or g.29556.CDS.604 or g.29556.CDS.1084 or g.29556.CDS.1884 or g.29556.CDS.1301).
- Acetyl-CoA + Tetradecanoyl-CoA (n-C14:0CoA) <-> 3-oxopalmitoyl-CoA(4-) + Coenzyme A in the cytosol. acetyl-CoA C-acyltransferase (tetradecanoyl-CoA) (r) (EC 2.3.1.16), encoded by g.29556.CDS.175 or (g.29556.CDS.604 or g.29556.CDS.1084 or g.29556.CDS.1884 or g.29556.CDS.1301 or g.29556.CDS.1644 or g.29556.CDS.2189 or g.29556.CDS.2157 or g.29556.CDS.148).
- Acetyl-CoA + ATP + Bicarbonate -> ADP + proton + Malonyl-CoA + hydrogenphosphate in the cytosol. Acetyl Coenzyme A Carboxylase (EC 6.4.1.2), encoded by g.29556.CDS.803.
- acyl carrier protein + Malonyl-CoA <-> Coenzyme A + Malonyl-[acyl-carrier protein] in the cytosol. Malonyl Coenzyme A-Acp Transacylase (EC 2.3.1.85), encoded by g.29556.CDS.4154.
- acyl carrier protein + Acetyl-CoA <-> Acetyl-ACP + Coenzyme A in the cytosol. Acetyl Coenzyme A Acp Transacylase (EC 2.3.1.38), encoded by (g.29556.CDS.4145 or g.29556.CDS.3845) and g.29556.CDS.4689.

Genes: g.29556.CDS.175, g.29556.CDS.604, g.29556.CDS.1084, g.29556.CDS.1884, g.29556.CDS.1301, g.29556.CDS.1644, g.29556.CDS.2157, g.29556.CDS.148, g.29556.CDS.2189, g.29556.CDS.803, g.29556.CDS.4145, g.29556.CDS.3845, g.29556.CDS.4689, g.29556.CDS.4154